Streptomycin biosynthesis - Neotabrizicola shimadae
KEGG pathway nsm00521
Organism: Neotabrizicola shimadae (Prokaryotes > Bacteria > Alphaproteobacteria > Neotabrizicola)
Derived from the reference map by orthology, which does not show that the pathway is active here.
Class: Metabolism > Biosynthesis of other secondary metabolites

[dTDP-L-Rha biosynthesis, Glc-1P => dTDP-L-Rha (module M00793, complete in this genome)]
(1) D-Glucose 1-phosphate => dTDP-glucose. dTTP + D-Glucose 1-phosphate <=> Diphosphate + dTDP-glucose (R02328, EC 2.7.7.24). Catalysed by glucose-1-phosphate thymidylyltransferase: rfbA (JO391_14895).
(2) dTDP-glucose => dTDP-4-oxo-6-deoxy-D-glucose. dTDP-glucose <=> dTDP-4-oxo-6-deoxy-D-glucose + H2O (R06513, EC 4.2.1.46). Catalysed by dTDP-glucose 4,6-dehydratase: rfbB (JO391_14905).
(3) dTDP-4-oxo-6-deoxy-D-glucose <=> dTDP-4-dehydro-beta-L-rhamnose (R06514, EC 5.1.3.13). Catalysed by dTDP-4-dehydrorhamnose 3,5-epimerase: rfbC (JO391_14910).
(4) dTDP-4-dehydro-beta-L-rhamnose => dTDP-L-rhamnose. dTDP-L-rhamnose + NADP+ <=> dTDP-4-dehydro-beta-L-rhamnose + NADPH + H+ (R02777, EC 1.1.1.133). Catalysed by dTDP-4-dehydrorhamnose reductase: rfbD (JO391_14900).

[Further reactions]
  D-Glucose 1-phosphate <=> D-Glucose 6-phosphate (R08639, EC 5.4.2.2). Catalysed by phosphoglucomutase: JO391_06645.
  1D-myo-Inositol 3-phosphate => myo-Inositol. 1D-myo-Inositol 3-phosphate + H2O <=> myo-Inositol + Orthophosphate (R01187, EC 3.1.3.25). Catalysed by myo-inositol-1(or 4)-monophosphatase: JO391_19010, JO391_11025.
  myo-Inositol => 2,4,6/3,5-Pentahydroxycyclohexanone. myo-Inositol + NAD+ <=> 2,4,6/3,5-Pentahydroxycyclohexanone + NADH + H+ (R01183, EC 1.1.1.18). Catalysed by myo-inositol 2-dehydrogenase / D-chiro-inositol 1-dehydrogenase: iolG (JO391_13765), iolG (JO391_20205).
  D-Glucose => D-Glucose 6-phosphate. ATP + D-Glucose <=> ADP + D-Glucose 6-phosphate (R00299, EC 2.7.1.2). Catalysed by glucokinase: JO391_08520; glucokinase: JO391_16590.

[Modules complete in this genome]
  dTDP-L-Rha biosynthesis, Glc-1P => dTDP-L-Rha (M00793)
